Multi-process regulation > retrograde signalling > transcription factor (ABI4)
Arabidopsis thaliana, MapMan bin assignment (MapMan store resource 532)

Identifier: 27.15.5
Parent bin: Multi-process regulation > retrograde signalling

Genes assigned to this bin (1):
- ABI4 (Integrase-type DNA-binding superfamily protein)
